Protoheme biosynthesis in Paenibacillus stellifer

Class: Porphyrin-containing compound metabolism. Proteins placed by automatic annotation (unreviewed entries).

Member: coproporphyrinogen III oxidase (coproporphyrin-forming) (EC 1.3.3.15). Genes: PSTEL_10915 (A0A089LTR8)
  coproporphyrinogen III + 3 O2 = coproporphyrin III + 3 H2O2 [RHEA:43436]
Member: coproporphyrin ferrochelatase (EC 4.99.1.9). Genes: cpfC (PSTEL_10910, A0A089N461)
  Fe-coproporphyrin III + 2 H(+) = coproporphyrin III + Fe(2+) [RHEA:49572]
